# Protein homeostasis > ubiquitin-proteasome system > ubiquitin-fold protein conjugation

Organism: Micromonas commoda
Source: MapMan bin assignment (PLAZA 5.0)

Protein homeostasis > ubiquitin-proteasome system > ubiquitin-fold protein conjugation > ubiquitin conjugation (ubiquitylation) (26):
MCO05G358 MCO01G707 MCO14G056 MCO02G381 MCO14G158 MCO16G050 MCO12G395 MCO05G512 MCO04G229 MCO15G039 MCO11G741 MCO03G390 MCO15G292 MCO01G143 MCO04G176 MCO12G381 MCO10G245 MCO01G008 MCO13G497 MCO02G025 MCO14G319 MCO16G477 MCO03G512 MCO02G436 MCO11G830
MCO03G160

Protein homeostasis > ubiquitin-proteasome system > ubiquitin-fold protein conjugation > SUMO conjugation (sumoylation) (7):
MCO05G062, MCO07G657, MCO09G180, MCO09G684, MCO09G781, MCO10G347, MCO12G085

Protein homeostasis > ubiquitin-proteasome system > ubiquitin-fold protein conjugation > RUB/NEDD8 conjugation (neddylation) (4):
- MCO15G509
- MCO01G723
- MCO07G571
- MCO01G572

Protein homeostasis > ubiquitin-proteasome system > ubiquitin-fold protein conjugation > HUB conjugation (1):
- MCO15G432

Protein homeostasis > ubiquitin-proteasome system > ubiquitin-fold protein conjugation > MUB conjugation (3):
- MCO05G074
- MCO06G026
- MCO12G338

Protein homeostasis > ubiquitin-proteasome system > ubiquitin-fold protein conjugation > Cullin-based ubiquitylation complexes (15):
MCO01G572, MCO05G074, MCO05G167, MCO07G183, MCO07G198, MCO07G330, MCO07G702, MCO09G831, MCO10G269, MCO13G363, MCO13G495, MCO14G272, MCO15G425, MCO16G174, MCO16G622

Identifier: 19.2.2
Parent bin: Protein homeostasis > ubiquitin-proteasome system
Child terms with annotated genes: Protein homeostasis > ubiquitin-proteasome system > ubiquitin-fold protein conjugation > ubiquitin conjugation (ubiquitylation) (26); Protein homeostasis > ubiquitin-proteasome system > ubiquitin-fold protein conjugation > SUMO conjugation (sumoylation) (7); Protein homeostasis > ubiquitin-proteasome system > ubiquitin-fold protein conjugation > RUB/NEDD8 conjugation (neddylation) (4); Protein homeostasis > ubiquitin-proteasome system > ubiquitin-fold protein conjugation > HUB conjugation (1); Protein homeostasis > ubiquitin-proteasome system > ubiquitin-fold protein conjugation > MUB conjugation (3); Protein homeostasis > ubiquitin-proteasome system > ubiquitin-fold protein conjugation > Cullin-based ubiquitylation complexes (15)
